Carbohydrate-active enzymes of one genome, by CAZy family (locus or protein name [GenBank protein]).
Glycoside Hydrolases (GH) in 15 proteins; GlycosylTransferases (GT) in 39 proteins; Carbohydrate Esterases (CE) in 2 proteins; Carbohydrate-Binding Modules (CBM) in 5 proteins

GH3 (1): CWR59_08955 [AZW52410.1]
GH23 (2): CWR59_01045 [AZW51026.1]; CWR59_05860 [AZW51878.1]
GH23+CBM50+CBM50 (1): CWR59_19520 [AZW54276.1]
GH31 (1): CWR59_18920 [AZW54174.1]
GH73 (1): CWR59_07575 (FlgJ) [AZW52176.1]
GH77 (1): CWR59_14755 (MalQ) [AZW53419.1]
GH102 (1): CWR59_21085 [AZW54560.1]
GH103 (2): CWR59_16130 [AZW53658.1]; CWR59_15835 (MltB) [AZW53608.1]
GHnc (3): CWR59_12185 [AZW52983.1]; CWR59_20535 [AZW54462.1]; CWR59_07900 [AZW52233.1]
GT1 (1): CWR59_02460 [AZW51285.1]
GT2 (5): CWR59_19455 [AZW54264.1]; CWR59_08660 [AZW52362.1]; CWR59_11780 (PgaC) [AZW52917.1]; CWR59_15090 [AZW53478.1]; CWR59_18250 [AZW54052.1]
GT4 (16): CWR59_04015 [AZW51556.1]; CWR59_00465 [AZW50919.1]; CWR59_01005 [AZW51020.1]; CWR59_00705 [AZW50965.1]; CWR59_01110 [AZW51038.1]; CWR59_04035 [AZW51560.1]; CWR59_00770 [AZW50977.1]; CWR59_00750 [AZW54815.1]; CWR59_08665 [AZW52363.1]; CWR59_08650 [AZW52360.1]; CWR59_04025 [AZW51558.1]; CWR59_21455 [AZW54627.1]; CWR59_15070 (TviE) [AZW53474.1]; CWR59_08680 [AZW52366.1]; CWR59_04030 [AZW51559.1]; CWR59_00785 [AZW50980.1]
GT5 (1): CWR59_14715 [AZW53417.1]
GT9 (2): CWR59_00810 (WaaC) [AZW50985.1]; CWR59_08695 [AZW52369.1]
GT19 (1): CWR59_07810 [AZW52218.1]
GT28 (1): CWR59_19050 (MurG) [AZW54199.1]
GT30 (1): CWR59_00815 [AZW50986.1]
GT51 (4): CWR59_08265 [AZW52291.1]; CWR59_00380 [AZW50904.1]; CWR59_19965 [AZW54356.1]; CWR59_13120 (PbpC) [AZW53150.1]
GT104 (1): CWR59_12165 [AZW52979.1]
GT119 (2): CWR59_19055 (FtsW) [AZW54200.1]; CWR59_20600 [AZW54474.1]
GT121 (1): CWR59_17630 [AZW53937.1]
GTnc (3): CWR59_17635 [AZW53938.1]; CWR59_00745 [AZW50973.1]; CWR59_00680 [AZW50960.1]
CE4+GH153 (1): CWR59_11785 (PgaB) [AZW52918.1]
CE11 (1): CWR59_19020 [AZW54193.1]
CBM48+GH13 (1): CWR59_14730 [AZW53418.1]
CBM50 (3): CWR59_00115 [AZW50853.1]; CWR59_15520 [AZW53550.1]; CWR59_02550 [AZW51298.1]

Together, these records describe Bordetella parapertussis B149.